Organism: Pontibacillus halophilus JSM 076056 = DSM 19796. Proteins placed by automatic annotation (unreviewed entries).

Sub-pathway: L-isoleucine from 2-oxobutanoate
Step 1 of 4: acetolactate synthase (EC 2.2.1.6). Genes: N781_17095 (A0A0A5GGS9), N781_17090 (A0A0A5GMP8)
  2 pyruvate + H(+) = (2S)-2-acetolactate + CO2 [RHEA:25249]
Step 2 of 4: ketol-acid reductoisomerase (NADP(+)) (EC 1.1.1.86); ketol-acid reductoisomerase [NAD(P)(+)] (EC 1.1.1.383). Genes: ilvC (N781_17085, A0A0A5GKC2)
  (2R)-2,3-dihydroxy-3-methylbutanoate + NADP(+) = (2S)-2-acetolactate + NADPH + H(+) [RHEA:22068]
  (2R,3R)-2,3-dihydroxy-3-methylpentanoate + NADP(+) = (S)-2-ethyl-2-hydroxy-3-oxobutanoate + NADPH + H(+) [RHEA:13493]
Step 3 of 4: dihydroxy-acid dehydratase (EC 4.2.1.9). Genes: ilvD (N781_17100, A0A0A5I9D2)
  (2R,3R)-2,3-dihydroxy-3-methylpentanoate = (S)-3-methyl-2-oxopentanoate + H2O [RHEA:27694]
  (2R)-2,3-dihydroxy-3-methylbutanoate = 3-methyl-2-oxobutanoate + H2O [RHEA:24809]
Step 4 of 4: branched-chain-amino-acid transaminase (EC 2.6.1.42). Genes: ilvE (N781_17105, A0A0A5GMJ3)
  L-leucine + 2-oxoglutarate = 4-methyl-2-oxopentanoate + L-glutamate [RHEA:18321]
  L-valine + 2-oxoglutarate = 3-methyl-2-oxobutanoate + L-glutamate [RHEA:24813]
  L-isoleucine + 2-oxoglutarate = (S)-3-methyl-2-oxopentanoate + L-glutamate [RHEA:24801]

Pathway: L-isoleucine biosynthesis (amino-acid biosynthesis) in Pontibacillus halophilus JSM 076056 = DSM 19796.
